Organism: Magnolia biondii
Source: MapMan bin assignment (PLAZA 5.0)

Piccolo module (5):
MBI04_g34117_MAGBIO, MBI10_g16800_MAGBIO, MBI10_g37181_MAGBIO, MBI11_g15900_MAGBIO, MBI14_g11787_MAGBIO

Assembly platform (4):
MBI18_g05075_MAGBIO, MBI18_g12534_MAGBIO, MBI14_g08214_MAGBIO, MBI09_g12804_MAGBIO

TINTIN module (1):
MBI16_g10268_MAGBIO

Helicase component RVB (1):
MBI18_g19079_MAGBIO

Module shared with complexes (2):
MBI19_g36749_MAGBIO, MBI05_g12567_MAGBIO

MapMan bin: Chromatin organisation > post-translational histone modification > histone acetylation > NuA4 histone acetyltransferase complex
Identifier: 12.3.1.1
Parent bin: Chromatin organisation > post-translational histone modification > histone acetylation
Child terms with annotated genes: Chromatin organisation > post-translational histone modification > histone acetylation > NuA4 histone acetyltransferase complex > Piccolo module (5); Chromatin organisation > post-translational histone modification > histone acetylation > NuA4 histone acetyltransferase complex > assembly platform (4); Chromatin organisation > post-translational histone modification > histone acetylation > NuA4 histone acetyltransferase complex > TINTIN module (1); Chromatin organisation > post-translational histone modification > histone acetylation > NuA4 histone acetyltransferase complex > helicase component RVB (1); Chromatin organisation > post-translational histone modification > histone acetylation > NuA4 histone acetyltransferase complex > module shared with NuA4/SWR1 complexes (2)
